L-isoleucine biosynthesis in Blastopirellula marina DSM 3645

Class: Amino-acid biosynthesis. Proteins placed by automatic annotation (unreviewed entries).

Sub-pathway: 2-oxobutanoate from L-threonine
Step 1 of 1: threonine ammonia-lyase (EC 4.3.1.19). Genes: ilvA (DSM3645_07830, A3ZXX4)
  L-threonine = 2-oxobutanoate + NH4(+) [RHEA:22108]

Sub-pathway: 2-oxobutanoate from pyruvate
Step 1 of 3: (R)-citramalate synthase (EC 2.3.3.21). Genes: DSM3645_06339 (A4A2P3)
  pyruvate + acetyl-CoA + H2O = (3R)-citramalate + CoA + H(+) [RHEA:19045]

Sub-pathway: L-isoleucine from 2-oxobutanoate
Step 1 of 4: acetolactate synthase (EC 2.2.1.6). Genes: DSM3645_00650 (A3ZMK5), DSM3645_01335 (A3ZMY6)
  2 pyruvate + H(+) = (2S)-2-acetolactate + CO2 [RHEA:25249]
Step 2 of 4: ketol-acid reductoisomerase (NADP(+)) (EC 1.1.1.86); ketol-acid reductoisomerase [NAD(P)(+)] (EC 1.1.1.383). Genes: ilvC (DSM3645_01330, A3ZMY5)
  (2R)-2,3-dihydroxy-3-methylbutanoate + NADP(+) = (2S)-2-acetolactate + NADPH + H(+) [RHEA:22068]
  (2R,3R)-2,3-dihydroxy-3-methylpentanoate + NADP(+) = (S)-2-ethyl-2-hydroxy-3-oxobutanoate + NADPH + H(+) [RHEA:13493]
Step 3 of 4: dihydroxy-acid dehydratase (EC 4.2.1.9). Genes: ilvD (DSM3645_17966, A4A2W7)
  (2R)-2,3-dihydroxy-3-methylbutanoate = 3-methyl-2-oxobutanoate + H2O [RHEA:24809]
  (2R,3R)-2,3-dihydroxy-3-methylpentanoate = (S)-3-methyl-2-oxopentanoate + H2O [RHEA:27694]
Step 4 of 4: branched-chain-amino-acid transaminase (EC 2.6.1.42). Genes: ilvE (DSM3645_24700, A3ZV31)
  L-valine + 2-oxoglutarate = 3-methyl-2-oxobutanoate + L-glutamate [RHEA:24813]
  L-isoleucine + 2-oxoglutarate = (S)-3-methyl-2-oxopentanoate + L-glutamate [RHEA:24801]
  L-leucine + 2-oxoglutarate = 4-methyl-2-oxopentanoate + L-glutamate [RHEA:18321]
